Organism: Claveliimonas bilis c-25, genome GCF_020892095.1 (Clostridia); 3 of 8 orthologous groups of one pathway present.

- CysH, Phosphoadenylyl sulfate (PAPS) reductase (COG0175; EC 1.8.4.8): EUBC25_RS03335 (WP_002604475.1, 240 aa)
- CysE, Serine acetyltransferase (COG1045; EC 2.3.1.30): EUBC25_RS01240 (WP_230106446.1, 241 aa)
- CysK, Cysteine synthase (COG0031; EC 2.5.1.47): EUBC25_RS02600 (WP_230107531.1, 314 aa), EUBC25_RS11570 (WP_230105634.1, 309 aa)
Not found in this genome: CysN (COG2895), MET3 (COG2046), CysC (COG0529), CysJ (COG0369), CysI (COG0155)

Pathway or system: Cysteine biosynthesis.
